A KEGG organism pathway
Organism: Treponema peruense (Prokaryotes > Bacteria > Spirochaetota > Treponema)
Derived from the reference map by orthology, which does not show that the pathway is active here.

Reaction sequence 1 (genes listed for only part of it)
1. alpha-D-Glucose => alpha-D-Glucose 6-phosphate. ATP + alpha-D-Glucose <=> ADP + alpha-D-Glucose 6-phosphate (R01786, EC 2.7.1.1). Catalysed by hexokinase: IWA51_07440.
2. alpha-D-Glucose 6-phosphate <=> D-Fructose 6-phosphate (R13199, EC 5.3.1.9). Catalysed by glucose-6-phosphate isomerase: IWA51_03255.
3. D-Fructose 6-phosphate => D-Fructose 1,6-bisphosphate. ATP + D-Fructose 6-phosphate <=> ADP + D-Fructose 1,6-bisphosphate (R00756, EC 2.7.1.11). Catalysed by 6-phosphofructokinase 1: IWA51_02530; ATP-dependent phosphofructokinase / diphosphate-dependent phosphofructokinase: IWA51_03140, IWA51_08900.
4. D-Fructose 1,6-bisphosphate <=> Glycerone phosphate + D-Glyceraldehyde 3-phosphate (R01068, EC 4.1.2.13). Catalysed by fructose-bisphosphate aldolase, class II: IWA51_08255.
5. Glycerone phosphate <=> D-Glyceraldehyde 3-phosphate. D-Glyceraldehyde 3-phosphate <=> Glycerone phosphate (R01015, EC 5.3.1.1). Catalysed by triosephosphate isomerase (TIM): IWA51_08795.
6. D-Glyceraldehyde 3-phosphate <=> 3-Phospho-D-glyceroyl phosphate. D-Glyceraldehyde 3-phosphate + Orthophosphate + NAD+ <=> 3-Phospho-D-glyceroyl phosphate + NADH + H+ (R01061, EC 1.2.1.12). Catalysed by glyceraldehyde 3-phosphate dehydrogenase (phosphorylating): gap (IWA51_03970).
7. 3-Phospho-D-glyceroyl phosphate <=> 3-Phospho-D-glycerate. ATP + 3-Phospho-D-glycerate <=> ADP + 3-Phospho-D-glyceroyl phosphate (R01512, EC 2.7.2.3). Catalysed by phosphoglycerate kinase: IWA51_08800.
8. 3-Phospho-D-glycerate <=> 2-Phospho-D-glycerate. 2-Phospho-D-glycerate <=> 3-Phospho-D-glycerate (R01518, EC 5.4.2.12). Catalysed by 2,3-bisphosphoglycerate-independent phosphoglycerate mutase: IWA51_09365.
9. 2-Phospho-D-glycerate <=> Phosphoenolpyruvate. Reaction R00658. No gene is listed for this step.
10. Phosphoenolpyruvate => Pyruvate. ATP + Pyruvate <=> ADP + Phosphoenolpyruvate (R00200, EC 2.7.1.40). Catalysed by pyruvate kinase: pyk (IWA51_02070).

Reaction sequence 2 (genes listed for only part of it)
1. Oxaloacetate => Phosphoenolpyruvate. GTP + Oxaloacetate <=> GDP + Phosphoenolpyruvate + CO2 (R00431, EC 4.1.1.32). Catalysed by phosphoenolpyruvate carboxykinase (GTP): IWA51_04055. Alternatively: ITP + Oxaloacetate <=> IDP + Phosphoenolpyruvate + CO2 (R00726, EC 4.1.1.32). Catalysed by phosphoenolpyruvate carboxykinase (GTP): IWA51_04055.
2. Phosphoenolpyruvate <=> 2-Phospho-D-glycerate. Reaction R00658. No gene is listed for this step.
3. 2-Phospho-D-glycerate <=> 3-Phospho-D-glycerate. Reaction R01518 (IWA51_09365), as in step 8 of reaction sequence 1.
4. 3-Phospho-D-glycerate <=> 3-Phospho-D-glyceroyl phosphate. Reaction R01512 (IWA51_08800), as in step 7 of reaction sequence 1.
5. 3-Phospho-D-glyceroyl phosphate <=> D-Glyceraldehyde 3-phosphate. Reaction R01061 (gap), as in step 6 of reaction sequence 1.
6. D-Glyceraldehyde 3-phosphate <=> Glycerone phosphate. Reaction R01015 (IWA51_08795), as in step 5 of reaction sequence 1.
7. Glycerone phosphate + D-Glyceraldehyde 3-phosphate <=> D-Fructose 1,6-bisphosphate. Reaction R01068 (IWA51_08255), as in step 4 of reaction sequence 1.
8. D-Fructose 1,6-bisphosphate => D-Fructose 6-phosphate. Reaction R00762. No gene is listed for this step.

Further reactions
  alpha-D-Glucose <=> beta-D-Glucose (R01602, EC 5.1.3.3). Catalysed by aldose 1-epimerase: IWA51_06710.
  beta-D-Glucose => beta-D-Glucose 6-phosphate. ATP + beta-D-Glucose <=> ADP + beta-D-Glucose 6-phosphate (R01600, EC 2.7.1.1). Catalysed by hexokinase: IWA51_07440.
  alpha-D-Glucose 6-phosphate <=> beta-D-Glucose 6-phosphate (R02739, EC 5.3.1.9). Catalysed by glucose-6-phosphate isomerase: IWA51_03255.
  alpha-D-Glucose 6-phosphate <=> beta-D-Fructose 6-phosphate (R02740, EC 5.3.1.9). Catalysed by glucose-6-phosphate isomerase: IWA51_03255.
  D-Fructose 6-phosphate <=> D-Fructose 1,6-bisphosphate. Diphosphate + D-Fructose 6-phosphate <=> Orthophosphate + D-Fructose 1,6-bisphosphate (R00764, EC 2.7.1.90). Catalysed by ATP-dependent phosphofructokinase / diphosphate-dependent phosphofructokinase: IWA51_03140, IWA51_08900.
  Pyruvate <=> Phosphoenolpyruvate. ATP + Pyruvate + Orthophosphate <=> AMP + Phosphoenolpyruvate + Diphosphate (R00206, EC 2.7.9.1). Catalysed by pyruvate, orthophosphate dikinase: IWA51_01330.
  Acetate => Acetyl-CoA. ATP + Acetate + CoA <=> AMP + Diphosphate + Acetyl-CoA (R00235, EC 6.2.1.1). Catalysed by acetyl-CoA synthetase: IWA51_10135.
  (S)-Lactate <=> Pyruvate. (S)-Lactate + NAD+ <=> Pyruvate + NADH + H+ (R00703, EC 1.1.1.27). Catalysed by L-lactate dehydrogenase: IWA51_01095, IWA51_04965.
  D-Glucose 1-phosphate => alpha-D-Glucose. D-Glucose 1-phosphate + H2O <=> alpha-D-Glucose + Orthophosphate (R00947, EC 3.1.3.10). Catalysed by glucose-1-phosphatase: IWA51_10230.
  D-Glucose 1-phosphate <=> alpha-D-Glucose 6-phosphate (R00959, EC 5.4.2.2). Catalysed by phosphoglucomutase: IWA51_08560, IWA51_08565.

Compounds on the reference map, across all species
Pyruvate; Acetyl-CoA; D-Glucose; Acetate; Oxaloacetate; Thiamin diphosphate; Phosphoenolpyruvate; Acetaldehyde; D-Fructose 6-phosphate; D-Glucose 1-phosphate; Glycerone phosphate; D-Glyceraldehyde 3-phosphate; (S)-Lactate; 3-Phospho-D-glycerate; beta-D-Glucose; 3-Phospho-D-glyceroyl phosphate; alpha-D-Glucose; D-Fructose 1,6-bisphosphate; Ethanol; 2-Phospho-D-glycerate; alpha-D-Glucose 6-phosphate; 2,3-Bisphospho-D-glycerate; beta-D-Glucose 6-phosphate; Salicin; 2-(alpha-Hydroxyethyl)thiamine diphosphate; Arbutin; Arbutin 6-phosphate; Salicin 6-phosphate; Enzyme N6-(lipoyl)lysine; Enzyme N6-(dihydrolipoyl)lysine; [Dihydrolipoyllysine-residue acetyltransferase] S-acetyldihydrolipoyllysine

Name of this pathway: Glycolysis / Gluconeogenesis - Treponema peruense
KEGG pathway tper00010
Class: Metabolism > Carbohydrate metabolism

Glycolysis is the process of converting glucose into pyruvate and generating small amounts of ATP (energy) and NADH (reducing power). It is a central pathway that produces important precursor metabolites: six-carbon compounds of glucose-6P and fructose-6P and three-carbon compounds of glycerone-P, glyceraldehyde-3P, glycerate-3P, phosphoenolpyruvate, and pyruvate. Acetyl-CoA, another important precursor metabolite, is produced by oxidative decarboxylation of pyruvate. When the enzyme genes of this pathway are examined in completely sequenced genomes, the reaction steps of three-carbon compounds from glycerone-P to pyruvate form a conserved core module, which is found in almost all organisms and which sometimes contains operon structures in bacterial genomes. Gluconeogenesis is a synthesis pathway of glucose from noncarbohydrate precursors. It is essentially a reversal of glycolysis with minor variations of alternative paths.

Related pathways
  Citrate cycle (TCA cycle); Pentose phosphate pathway; Starch and sucrose metabolism; Pyruvate metabolism; Propanoate metabolism; Carbon fixation by Calvin cycle
